Nitrotoluene degradation - Persephonella marina
KEGG pathway pmx00633
Organism: Persephonella marina (Prokaryotes > Bacteria > Aquificota > Persephonella)
Projected from a reference pathway through KEGG orthologs, so not all of it need apply to this organism.
Class: Metabolism > Xenobiotics biodegradation and metabolism

[Reactions]
2,4-Diamino-6-nitrotoluene <=> 2,4-Diamino-6-hydroxylaminotoluene (R08034, EC 1.12.99.6, 1.2.7.1, 1.2.7.4). Catalysed by pyruvate ferredoxin oxidoreductase alpha subunit: PERMA_0529; pyruvate ferredoxin oxidoreductase beta subunit: PERMA_0528; pyruvate ferredoxin oxidoreductase delta subunit: PERMA_0530; pyruvate ferredoxin oxidoreductase gamma subunit: PERMA_0531; anaerobic carbon-monoxide dehydrogenase catalytic subunit: cooS (PERMA_0106); uptake hydrogenase small subunit: hybA (PERMA_0915).
